MapMan bin: Phytohormone action > salicylic acid > biosynthesis > isochorismate synthase
Species: Oryza sativa Japonica Group
Database: MapMan bin assignment (MapMan store resource 541)
Identifier: 11.8.1.1
Parent bin: Phytohormone action > salicylic acid > biosynthesis

Genes assigned to this bin (1):
- LOC_Os09g19734
